Exchange and demand reactions in Bartonella bacilliformis KC583 KC583 ATCC 35685
Subsystem of EMBL GEMs Bartonella bacilliformis KC583 KC583 ATCC 35685, a genome-scale metabolic model of Bartonella bacilliformis KC583 KC583 ATCC 35685. It holds 102 reactions.

Boundary reactions, extracellular space, both ways: D-Glucose; H2O; H+; L-Leucine; 3-Oxoadipate; L-Alanine; Chloride; L-alanine-D-glutamate-meso-2,6-diaminoheptanedioate-D-alanine; Acetaldehyde; Acetate; Choline; Phosphate; Adenosine; Inosine; Ammonium; 2-Oxoglutarate; L-Asparagine; L-Cysteine; D-Alanine; L-Glutamine; Glycine; L-Threonine; Allantoin; N-Acetyl-D-glucosamine(anhydrous)N-Acetylmuramic acid; D Arabinose; Fe3+; L-Lysine; L-Aspartate; L-Phenylalanine; Potassium; L-Proline; Beta-Alanine; Cellobiose; Methanol; Butyrate (n-C4:0); Benzoate; Calcium; Citrate; L-Citrulline; Magnesium; Mn2+; Co2+; Zinc; Succinate; Formate; Oxalate; CO2; Cu2+; O2; L-Glutamate; D-Lactate; D-Serine; Ethanol; H2; Fe2+; Enterochelin; Fe-enterobactin; Folate; D-Fructose; Sn-Glycero-3-phosphocholine; Sn-Glycero-3-phospho-1-inositol; Glycerophosphoserine; D-Glucuronate; D-Glutamate; Glycerol 3-phosphate; Glycerol 2-phosphate; Glycolate; Glycerol; GMP; Hydrogen sulfide; L-Histidine; Hypoxanthine; L-Isoleucine; Myo-Inositol; KDO(2)-lipid IV(A); KDO(2)-lipid (A); Two linked disacharide pentapeptide murein units (uncrosslinked, middle of chain); Two disacharide linked murein units, pentapeptide crosslinked tetrapeptide (A2pm->D-ala) (middle of chain); Three disacharide linked murein units (pentapeptide crosslinked tetrapeptide (A2pm->D-ala) tetrapeptide corsslinked tetrapeptide (A2pm->D-ala)) (middle of chain); Two disacharide linked murein units, tetrapeptide corsslinked tetrapeptide (A2pm->D-ala) (middle of chain); Three disacharide linked murein units (tetrapeptide crosslinked tetrapeptide (A2pm->D-ala) & tetrapeptide corsslinked tetrapeptide (A2pm->D-ala)) (middle of chain); Two linked disacharide pentapeptide and tetrapeptide murein units (uncrosslinked, middle of chain); Two linked disacharide tetrapeptide murein units (uncrosslinked, middle of chain); Two linked disacharide tetrapeptide and tripeptide murein units (uncrosslinked, middle of chain); Two linked disacharide pentapeptide and tripeptide murein units (uncrosslinked, middle of chain); L-Methionine; Undecaprenyl-diphospho-N-acetylmuramoyl-(N-acetylglucosamine)-L-ala-D-glu-meso-2,6-diaminopimeloyl-D-ala-D-ala; NMN; Nitrite; Nitrate; Propionate (n-C3:0); L-Prolinylglycine; O-Phospho-L-serine; Sulfate; L-Tryptophan; L-Tyrosine; L-Valine; Ribitol; Spermidine; Toluene.
Boundary reactions, cytosol, leaves the system: 2-Octaprenyl-6-hydroxyphenol; 4-Hydroxy-benzyl alcohol.